Keratinization

Organism: Caenorhabditis elegans
Source: Reactome R-CEL-6805567; GO: keratinization (GO:0031424)

Inferred computationally, by protein orthology, from the curated human pathway; names of forms and residue numbers follow that pathway's proteins.

PMID: 16831889, 8689554, 18386043, 18461349, 15797458

Parent pathway: Developmental Biology
Sub-pathways:
- Formation of the cornified envelope

Participating genes (sub-pathways included) (14): bar-1, cdh-4, hmp-2, jac-1, lipl-1, lipl-2, lipl-3, lipl-4, lipl-5, lipl-6, lipl-7, lipl-8, vab-9, wrm-1